Glutathione biosynthesis in Pasteurella felis

Class: Sulfur metabolism. Proteins placed by automatic annotation (unreviewed entries).

Sub-pathway: glutathione from L-cysteine and L-glutamate
Step 1 of 2: glutamate--cysteine ligase (EC 6.3.2.2); glutathione synthase (EC 6.3.2.3). Genes: gshAB (B0188_00050, A0A1T0BCL3)
  L-cysteine + L-glutamate + ATP = gamma-L-glutamyl-L-cysteine + ADP + phosphate + H(+) [RHEA:13285]
  gamma-L-glutamyl-L-cysteine + glycine + ATP = glutathione + ADP + phosphate + H(+) [RHEA:13557]
